(R)-pantothenate biosynthesis in Microbacterium rhizomatis

Class: Cofactor biosynthesis. Proteins placed by automatic annotation (unreviewed entries).

Sub-pathway: (R)-pantoate from 3-methyl-2-oxobutanoate
Step 1 of 2: 3-methyl-2-oxobutanoate hydroxymethyltransferase (EC 2.1.2.11). Genes: panB (F6B43_12340, A0A5J5J2C4)
  (6R)-5,10-methylene-5,6,7,8-tetrahydrofolate + 3-methyl-2-oxobutanoate + H2O = 2-dehydropantoate + (6S)-5,6,7,8-tetrahydrofolate [RHEA:11824]

Sub-pathway: (R)-pantothenate from (R)-pantoate and beta-alanine
Step 1 of 1: pantoate--beta-alanine ligase (AMP-forming) (EC 6.3.2.1). Genes: panC (F6B43_12345, A0A5J5J138)
  (R)-pantoate + beta-alanine + ATP = (R)-pantothenate + AMP + diphosphate + H(+) [RHEA:10912]
